Xylene degradation - Geodermatophilus obscurus
KEGG pathway gob00622
Organism: Geodermatophilus obscurus (Prokaryotes > Bacteria > Actinomycetota > Geodermatophilus)
Genes are placed on KEGG's reference pathway by orthology. The organism may not use every step.
Class: Metabolism > Xenobiotics biodegradation and metabolism

## Reactions
p-Tolualdehyde => Toluate. p-Tolualdehyde + NADP+ + H2O <=> Toluate + NADPH + H+ (R05289, EC 1.2.1.28). Catalysed by benzaldehyde dehydrogenase (NAD): Gobs_2192.
2-Methylbenzaldehyde => o-Toluate. 2-Methylbenzaldehyde + NADP+ + H2O <=> o-Toluate + NADPH + H+ (R05663, EC 1.2.1.28). Catalysed by benzaldehyde dehydrogenase (NAD): Gobs_2192.
3-Methylbenzaldehyde => m-Methylbenzoate. 3-Methylbenzaldehyde + NADP+ + H2O <=> m-Methylbenzoate + NADPH + H+ (R05664, EC 1.2.1.28). Catalysed by benzaldehyde dehydrogenase (NAD): Gobs_2192.
Toluate => cis-1,2-Dihydroxy-4-methylcyclohexa-3,5-diene-1-carboxylate. Toluate + Oxygen + NADH + H+ <=> cis-1,2-Dihydroxy-4-methylcyclohexa-3,5-diene-1-carboxylate + NAD+ (R05290, EC 1.14.12.-). Catalysed by benzoate/toluate 1,2-dioxygenase subunit alpha: Gobs_1297; benzoate/toluate 1,2-dioxygenase subunit beta: Gobs_1298; benzoate/toluate 1,2-dioxygenase reductase component: Gobs_1299.
o-Toluate => 1,2-Dihydroxy-6-methylcyclohexa-3,5-dienecarboxylate. o-Toluate + Oxygen + NADH + H+ <=> 1,2-Dihydroxy-6-methylcyclohexa-3,5-dienecarboxylate + NAD+ (R05428, EC 1.14.12.-). Catalysed by benzoate/toluate 1,2-dioxygenase subunit alpha: Gobs_1297; benzoate/toluate 1,2-dioxygenase subunit beta: Gobs_1298; benzoate/toluate 1,2-dioxygenase reductase component: Gobs_1299.
m-Methylbenzoate => 1,6-Dihydroxy-5-methylcyclohexa-2,4-dienecarboxylate. m-Methylbenzoate + NADH + Oxygen + H+ <=> 1,6-Dihydroxy-5-methylcyclohexa-2,4-dienecarboxylate + NAD+ (R05665, EC 1.14.12.-). Catalysed by benzoate/toluate 1,2-dioxygenase subunit alpha: Gobs_1297; benzoate/toluate 1,2-dioxygenase subunit beta: Gobs_1298; benzoate/toluate 1,2-dioxygenase reductase component: Gobs_1299.
Toluate => cis-1,2-Dihydroxy-4-methylcyclohexa-3,5-diene-1-carboxylate. Toluate + Oxygen + NADPH + H+ <=> cis-1,2-Dihydroxy-4-methylcyclohexa-3,5-diene-1-carboxylate + NADP+ (R05291, EC 1.14.12.-). Catalysed by benzoate/toluate 1,2-dioxygenase subunit alpha: Gobs_1297; benzoate/toluate 1,2-dioxygenase subunit beta: Gobs_1298; benzoate/toluate 1,2-dioxygenase reductase component: Gobs_1299.
